Coenzyme metabolism > iron-sulfur cluster assembly machinery > mitochondrial ISC system > transfer phase
Populus trichocarpa, MapMan bin assignment (PLAZA 5.0)

Identifier: 7.11.2.2
Parent bin: Coenzyme metabolism > iron-sulfur cluster assembly machinery > mitochondrial ISC system
Child terms with annotated genes: Coenzyme metabolism > iron-sulfur cluster assembly machinery > mitochondrial ISC system > transfer phase > scaffold protein (ISC-A) (2); Coenzyme metabolism > iron-sulfur cluster assembly machinery > mitochondrial ISC system > transfer phase > scaffold protein (NFU4/5) (2); Coenzyme metabolism > iron-sulfur cluster assembly machinery > mitochondrial ISC system > transfer phase > assembly factor (INDL) (2); Coenzyme metabolism > iron-sulfur cluster assembly machinery > mitochondrial ISC system > transfer phase > assembly factor (IBA57) (1); Coenzyme metabolism > iron-sulfur cluster assembly machinery > mitochondrial ISC system > transfer phase > chaperone (HSCA) (2); Coenzyme metabolism > iron-sulfur cluster assembly machinery > mitochondrial ISC system > transfer phase > chaperone (HSCB) (1)

Coenzyme metabolism > iron-sulfur cluster assembly machinery > mitochondrial ISC system > transfer phase > scaffold protein (ISC-A) (2):
LOC7491623, LOC7490895

Coenzyme metabolism > iron-sulfur cluster assembly machinery > mitochondrial ISC system > transfer phase > scaffold protein (NFU4/5) (2):
- LOC7491628 (nifU-like protein 4, mitochondrial)
- Potri.008G022000

Coenzyme metabolism > iron-sulfur cluster assembly machinery > mitochondrial ISC system > transfer phase > assembly factor (INDL) (2):
LOC7454334 LOC7471992

Coenzyme metabolism > iron-sulfur cluster assembly machinery > mitochondrial ISC system > transfer phase > assembly factor (IBA57) (1):
LOC18094403

Coenzyme metabolism > iron-sulfur cluster assembly machinery > mitochondrial ISC system > transfer phase > chaperone (HSCA) (2):
LOC7469680, Potri.001G285500

Coenzyme metabolism > iron-sulfur cluster assembly machinery > mitochondrial ISC system > transfer phase > chaperone (HSCB) (1):
- LOC18100605 (iron-sulfur cluster co-chaperone protein HscB homolog)
